MapMan bin: Photosynthesis > photophosphorylation > photosystem II > assembly > assembly factor (RBD1)
Species: Brassica napus
Database: MapMan bin assignment (PLAZA 5.0)
Identifier: 1.1.1.3.15
Parent bin: Photosynthesis > photophosphorylation > photosystem II > assembly

Genes assigned to this bin (2):
- A04p07500
- C04p41160
